Transport, Inner Membrane in Tropicibacter multivorans CECT 7557
Subsystem of EMBL GEMs Tropicibacter multivorans CECT 7557, a genome-scale metabolic model of Tropicibacter multivorans CECT 7557. It holds 108 reactions and 56 genes.
The model file names no subsystems; reactions are grouped by the subsystem or pathway that their identifiers have in BiGG, VMH, KEGG or MetaCyc, so a group may be only a fragment of its pathway.

reaction | equation | compartment | EC | gene rule | PMID
2-Acyl-sn-glycero-3-phosphoethanolamine (n-C12:0) transporter via facilitated diffusion (periplasm) | 2-Acyl-sn-glycero-3-phosphoethanolamine (n-C12:0) [periplasm] => 2-Acyl-sn-glycero-3-phosphoethanolamine (n-C12:0) [cytosol] | several | - | - | -
2-Acyl-sn-glycero-3-phosphoethanolamine (n-C14:0) transporter via facilitated diffusion (periplasm) | 2-Acyl-sn-glycero-3-phosphoethanolamine (n-C14:0) [periplasm] => 2-Acyl-sn-glycero-3-phosphoethanolamine (n-C14:0) [cytosol] | several | - | - | -
2-Acyl-sn-glycero-3-phosphoethanolamine (n-C14:1) transporter via facilitated diffusion (periplasm) | 2-Acyl-sn-glycero-3-phosphoethanolamine (n-C14:1) [periplasm] => 2-Acyl-sn-glycero-3-phosphoethanolamine (n-C14:1) [cytosol] | several | - | - | -
2-Acyl-sn-glycero-3-phosphoethanolamine (n-C16:0) transporter via facilitated diffusion (periplasm) | 2-Acyl-sn-glycero-3-phosphoethanolamine (n-C16:0) [periplasm] => 2-Acyl-sn-glycero-3-phosphoethanolamine (n-C16:0) [cytosol] | several | - | - | -
2-Acyl-sn-glycero-3-phosphoethanolamine (n-C16:1) transporter via facilitated diffusion (periplasm) | 2-Acyl-sn-glycero-3-phosphoethanolamine (n-C16:1) [periplasm] => 2-Acyl-sn-glycero-3-phosphoethanolamine (n-C16:1) [cytosol] | several | - | - | -
2-Acyl-sn-glycero-3-phosphoethanolamine (n-C18:0) transporter via facilitated diffusion (periplasm) | 2-Acyl-sn-glycero-3-phosphoethanolamine (n-C18:0) [periplasm] => 2-Acyl-sn-glycero-3-phosphoethanolamine (n-C18:0) [cytosol] | several | - | - | -
2-Acyl-sn-glycero-3-phosphoethanolamine (n-C18:1) transporter via facilitated diffusion (periplasm) | 2-Acyl-sn-glycero-3-phosphoethanolamine (n-C18:1) [periplasm] => 2-Acyl-sn-glycero-3-phosphoethanolamine (n-C18:1) [cytosol] | several | - | - | -
2-Acyl-sn-glycero-3-phosphoglycerol (n-C12:0) transporter via facilitated diffusion (periplasm) | 2-Acyl-sn-glycero-3-phosphoglycerol (n-C12:0) [periplasm] => 2-Acyl-sn-glycero-3-phosphoglycerol (n-C12:0) [cytosol] | several | - | - | -
2-Acyl-sn-glycero-3-phosphoglycerol (n-C14:1) transporter via facilitated diffusion (periplasm) | 2-Acyl-sn-glycero-3-phosphoglycerol (n-C14:1) [periplasm] => 2-Acyl-sn-glycero-3-phosphoglycerol (n-C14:1) [cytosol] | several | - | - | -
2-Acyl-sn-glycero-3-phosphoglycerol (n-C18:0) transporter via facilitated diffusion (periplasm) | 2-Acyl-sn-glycero-3-phosphoglycerol (n-C18:0) [periplasm] => 2-Acyl-sn-glycero-3-phosphoglycerol (n-C18:0) [cytosol] | several | - | - | -
2-Acyl-sn-glycero-3-phosphoglycerol (n-C18:1) transporter via facilitated diffusion (periplasm) | 2-Acyl-sn-glycero-3-phosphoglycerol (n-C18:1) [periplasm] => 2-Acyl-sn-glycero-3-phosphoglycerol (n-C18:1) [cytosol] | several | - | - | -
H+/Isovalerate symport (periplasm) | H+ [periplasm] + 3-Methylbutanoic acid [periplasm] => H+ [cytosol] + 3-Methylbutanoic acid [cytosol] | several | - | WP_058288642.1 | -
Na+/Isovalerate symport (periplasm) | Sodium [periplasm] + 3-Methylbutanoic acid [periplasm] => Sodium [cytosol] + 3-Methylbutanoic acid [cytosol] | several | - | WP_058288642.1 | -
4-hydroxybenzoaldehyde transport in via proton symport  (periplasm) | H+ [periplasm] + 4-Hydroxybenzaldehyde [periplasm] => H+ [cytosol] + 4-Hydroxybenzaldehyde [cytosol] | several | - | - | -
4 hydroxyphenylacetate transport in via proton symport periplasm | H+ [periplasm] + 4-Hydroxyphenylacetate [periplasm] => H+ [cytosol] + 4-Hydroxyphenylacetate [cytosol] | several | - | WP_082626558.1 | -
Acetate reversible transport via proton symport (periplasm) | Acetate [periplasm] + H+ [periplasm] <=> Acetate [cytosol] + H+ [cytosol] | several | - | WP_058288642.1 | -
Na+/Acetate symport (periplasm) | Acetate [periplasm] + Sodium [periplasm] <=> Acetate [cytosol] + Sodium [cytosol] | several | - | WP_058288642.1 | -
Adenosine transport in via proton symport (periplasm) | Adenosine [periplasm] + H+ [periplasm] <=> Adenosine [cytosol] + H+ [cytosol] | several | - | - | -
D-alanyl-D-alanine (DalaDala) transport via ABC system (periplasm) | ATP [cytosol] + H2O [cytosol] + D-Alanyl-D-alanine [periplasm] => ADP [cytosol] + D-Alanyl-D-alanine [cytosol] + H+ [cytosol] + Phosphate [cytosol] | several | - | WP_058288714.1 and WP_058288855.1 and WP_058289074.1 and WP_058290875.1 and WP_058291724.1 | -
L-aspartate transport via ABC system (periplasm) | ATP [cytosol] + H2O [cytosol] + L-Aspartate [periplasm] => ADP [cytosol] + L-Aspartate [cytosol] + H+ [cytosol] + Phosphate [cytosol] | several | 3.6.3.21 | WP_058289379.1 and WP_058289506.1 and WP_058289507.1 and WP_058289509.1 | -
Butanol transport via proton symport (periplasm) | H+ [periplasm] + Butanol [periplasm] <=> H+ [cytosol] + Butanol [cytosol] | several | - | - | -
Butanesulfonate transport via ABC system (periplasm) | ATP [cytosol] + H2O [cytosol] + Butanesulfonate [periplasm] => ADP [cytosol] + Butanesulfonate [cytosol] + H+ [cytosol] + Phosphate [cytosol] | several | - | WP_058289414.1 and WP_058289415.1 and WP_058289416.1 | -
Butyrate transport via proton symport, reversible (periplasm) | Butyrate (n-C4:0) [periplasm] + H+ [periplasm] <=> Butyrate (n-C4:0) [cytosol] + H+ [cytosol] | several | - | WP_058288642.1 | -
Butyrate transport via sodium symport (periplasm) | Butyrate (n-C4:0) [periplasm] + Sodium [periplasm] => Butyrate (n-C4:0) [cytosol] + Sodium [cytosol] | several | - | WP_058288642.1 | -
Benzaldehyde transport in via proton symport (periplasm) | H+ [periplasm] + Benzaldehyde [periplasm] => H+ [cytosol] + Benzaldehyde [cytosol] | several | - | - | -
Benzoate transport in via proton symport (periplasm) | H+ [periplasm] + Benzoate [periplasm] => H+ [cytosol] + Benzoate [cytosol] | several | - | WP_058290684.1 | -
L-Cysteinylglycine (Cys-Gly) transport via ABC system (periplasm) | ATP [cytosol] + H2O [cytosol] + Cys-Gly [periplasm] => ADP [cytosol] + Cys-Gly [cytosol] + H+ [cytosol] + Phosphate [cytosol] | several | - | WP_058288714.1 and WP_058288855.1 and WP_058289074.1 and WP_058290875.1 and WP_058291724.1 | -
Choline transport via proton symport (periplasm) | Choline [periplasm] + H+ [periplasm] => Choline [cytosol] + H+ [cytosol] | several | - | WP_058290350.1 | -
CO2 transporter via diffusion (periplasm) | CO2 [periplasm] <=> CO2 [cytosol] | several | - | none (spontaneous) | -
D-alanine transport in via proton symport (periplasm) | D-Alanine [periplasm] + H+ [periplasm] => D-Alanine [cytosol] + H+ [cytosol] | several | - | - | -
Ethanesulfonate transport via ABC system (periplasm) | ATP [cytosol] + H2O [cytosol] + Ethanesulfonate [periplasm] => ADP [cytosol] + Ethanesulfonate [cytosol] + H+ [cytosol] + Phosphate [cytosol] | several | - | - | -
Ethanol reversible transport via diffusion (periplasm) | Ethanol [periplasm] <=> Ethanol [cytosol] | several | - | none (spontaneous) | -
Enterochelin transport2 via ABC system periplasm | ATP [cytosol] + Enterochelin [cytosol] + H2O [cytosol] => ADP [cytosol] + H+ [cytosol] + Phosphate [cytosol] + Enterochelin [periplasm] | several | - | WP_082626509.1 | -
Sn-glycerol-3-phosphocholine transport via ABC system (periplasm) | ATP [cytosol] + H2O [cytosol] + Sn-Glycero-3-phosphocholine [periplasm] => ADP [cytosol] + Sn-Glycero-3-phosphocholine [cytosol] + H+ [cytosol] + Phosphate [cytosol] | several | - | WP_058291584.1 and WP_058291585.1 and WP_058291586.1 and WP_058291587.1 | -
Sn-glycerol-3-phosphoethanolamine transport via ABC system (periplasm) | ATP [cytosol] + H2O [cytosol] + Sn-Glycero-3-phosphoethanolamine [periplasm] => ADP [cytosol] + Sn-Glycero-3-phosphoethanolamine [cytosol] + H+ [cytosol] + Phosphate [cytosol] | several | - | WP_058291584.1 and WP_058291585.1 and WP_058291586.1 and WP_058291587.1 | -
Sn-glycerol-3-phosphoglycerol transport via ABC system (periplasm) | ATP [cytosol] + H2O [cytosol] + Glycerophosphoglycerol [periplasm] => ADP [cytosol] + Glycerophosphoglycerol [cytosol] + H+ [cytosol] + Phosphate [cytosol] | several | - | WP_058291584.1 and WP_058291585.1 and WP_058291586.1 and WP_058291587.1 | -
Sn-glycerol-3-phosphoethanolamine transport via ABC system (periplasm) | ATP [cytosol] + H2O [cytosol] + Sn-Glycero-3-phospho-1-inositol [periplasm] => ADP [cytosol] + Sn-Glycero-3-phospho-1-inositol [cytosol] + H+ [cytosol] + Phosphate [cytosol] | several | - | WP_058291584.1 and WP_058291585.1 and WP_058291586.1 and WP_058291587.1 | -
Sn-glycerol-3-phosphoserine transport via ABC system (periplasm) | ATP [cytosol] + H2O [cytosol] + Glycerophosphoserine [periplasm] => ADP [cytosol] + Glycerophosphoserine [cytosol] + H+ [cytosol] + Phosphate [cytosol] | several | - | WP_058291584.1 and WP_058291585.1 and WP_058291586.1 and WP_058291587.1 | -
L-glutamate transport via ABC system (periplasm) | ATP [cytosol] + H2O [cytosol] + L-Glutamate [periplasm] => ADP [cytosol] + L-Glutamate [cytosol] + H+ [cytosol] + Phosphate [cytosol] | several | 3.6.3.21 | WP_058289379.1 and WP_058289506.1 and WP_058289507.1 and WP_058289509.1 | -
Sn-Glycerol 2-phosphate transport via ABC system (periplasm) | ATP [cytosol] + H2O [cytosol] + Glycerol 2-phosphate [periplasm] => ADP [cytosol] + Glycerol 2-phosphate [cytosol] + H+ [cytosol] + Phosphate [cytosol] | several | - | WP_058291584.1 and WP_058291585.1 and WP_058291586.1 and WP_058291587.1 | -
Sn-Glycerol 3-phosphate transport via ABC system (periplasm) | ATP [cytosol] + H2O [cytosol] + Glycerol 3-phosphate [periplasm] => ADP [cytosol] + Glycerol 3-phosphate [cytosol] + H+ [cytosol] + Phosphate [cytosol] | several | 3.6.3.20 | WP_058291584.1 and WP_058291585.1 and WP_058291586.1 and WP_058291587.1 | -
Glycerol transport via channel (periplasm) | Glycerol [cytosol] <=> Glycerol [periplasm] | several | - | none (spontaneous) | -
Guanosine transport in via proton symport (periplasm) | Guanosine [periplasm] + H+ [periplasm] => Guanosine [cytosol] + H+ [cytosol] | several | - | - | -
Glutathione export via ABC system (cytoplasm to periplasm) | ATP [cytosol] + Reduced glutathione [cytosol] + H2O [cytosol] => ADP [cytosol] + H+ [cytosol] + Phosphate [cytosol] + Reduced glutathione [periplasm] | several | - | - | -
H2O transport via diffusion (periplasm) | H2O [periplasm] <=> H2O [cytosol] | several | - | WP_074941827.1 (can also be spontaneous) | -
H2s transport (periplasm) | Hydrogen sulfide [cytosol] => Hydrogen sulfide [periplasm] | several | - | none (spontaneous) | -
Hexanoate transport via proton symport, reversible (periplasm) | H+ [periplasm] + Hexanoate (n-C6:0) [periplasm] <=> H+ [cytosol] + Hexanoate (n-C6:0) [cytosol] | several | - | - | -
L-histidine transport via ABC system (periplasm) | ATP [cytosol] + H2O [cytosol] + L-Histidine [periplasm] => ADP [cytosol] + H+ [cytosol] + L-Histidine [cytosol] + Phosphate [cytosol] | several | 3.6.3.21 | (WP_058289379.1 and WP_058289506.1 and WP_058289507.1 and WP_058289509.1) or (WP_058291855.1 and WP_058291856.1 and WP_058291858.1 and WP_058291859.1 and WP_058291860.1) | -
L-isoleucine transport via ABC system (periplasm) | ATP [cytosol] + H2O [cytosol] + L-Isoleucine [periplasm] => ADP [cytosol] + H+ [cytosol] + L-Isoleucine [cytosol] + Phosphate [cytosol] | several | - | (WP_058289379.1 and WP_058289506.1 and WP_058289507.1 and WP_058289509.1) or (WP_058288229.1 and WP_058289624.1 and WP_058290301.1 and WP_058291376.1 and WP_058291858.1) | -
Isethionate transport via ABC system (periplasm) | ATP [cytosol] + H2O [cytosol] + Isethionic acid [periplasm] => ADP [cytosol] + H+ [cytosol] + Isethionic acid [cytosol] + Phosphate [cytosol] | several | - | WP_058289414.1 and WP_058289415.1 and WP_058289416.1 | -
KDO(2)-lipid IV A transport via ABC system (periplasm) | ATP [cytosol] + H2O [cytosol] + KDO(2)-lipid IV(A) [cytosol] => ADP [cytosol] + H+ [cytosol] + Phosphate [cytosol] + KDO(2)-lipid IV(A) [periplasm] | several | - | WP_058291189.1 | -
L-leucine transport via ABC system (periplasm) | ATP [cytosol] + H2O [cytosol] + L-Leucine [periplasm] => ADP [cytosol] + H+ [cytosol] + L-Leucine [cytosol] + Phosphate [cytosol] | several | - | (WP_058288230.1 and WP_058290301.1 and WP_058290304.1 and WP_058291375.1) or (WP_058289379.1 and WP_058289506.1 and WP_058289507.1 and WP_058289509.1) or (WP_058288229.1 and WP_058289624.1 and WP_058290301.1 and WP_058291376.1 and WP_058291858.1) or (WP_058291855.1 and WP_058291856.1 and WP_058291858.1 and WP_058291859.1 and WP_058291860.1) | -
L-lysine transport out via proton antiport (cytoplasm to periplasm) | L-Lysine [cytosol] + H+ [periplasm] => H+ [cytosol] + L-Lysine [periplasm] | several | - | WP_058288809.1 or WP_058291610.1 | -
Methanol reversible transport via diffusion (periplasm) | Methanol [periplasm] <=> Methanol [cytosol] | several | - | none (spontaneous) | -
L-methionine transport via ABC system (periplasm) | ATP [cytosol] + H2O [cytosol] + L-Methionine [periplasm] => ADP [cytosol] + H+ [cytosol] + L-Methionine [cytosol] + Phosphate [cytosol] | several | - | WP_058289379.1 and WP_058289506.1 and WP_058289507.1 and WP_058289509.1 | -
Nitrate transport via ABC system (periplasm) | ATP [cytosol] + H2O [cytosol] + Nitrate [periplasm] => ADP [cytosol] + H+ [cytosol] + Nitrate [cytosol] + Phosphate [cytosol] | several | 3.6.3.26 | WP_058289344.1 and WP_058289347.1 | -
Oxalate:Formate antiporter (periplasm) | Formate [cytosol] + Oxalate [periplasm] <=> Oxalate [cytosol] + Formate [periplasm] | several | - | - | -
Phosphatidate transport via ABC system (n-C12:0, periplasm) | ATP [cytosol] + H2O [cytosol] + 1,2-didodecanoyl-sn-glycerol 3-phosphate [cytosol] => ADP [cytosol] + H+ [cytosol] + Phosphate [cytosol] + 1,2-didodecanoyl-sn-glycerol 3-phosphate [periplasm] | several | - | WP_058291189.1 | -
Phosphatidate transport via ABC system (n-C14:0, periplasm) | ATP [cytosol] + H2O [cytosol] + 1,2-ditetradecanoyl-sn-glycerol 3-phosphate [cytosol] => ADP [cytosol] + H+ [cytosol] + Phosphate [cytosol] + 1,2-ditetradecanoyl-sn-glycerol 3-phosphate [periplasm] | several | - | WP_058291189.1 | -
Phosphatidate transport via ABC system (n-C14:1, periplasm) | ATP [cytosol] + H2O [cytosol] + 1,2-ditetradec-7-enoyl-sn-glycerol 3-phosphate [cytosol] => ADP [cytosol] + H+ [cytosol] + Phosphate [cytosol] + 1,2-ditetradec-7-enoyl-sn-glycerol 3-phosphate [periplasm] | several | - | WP_058291189.1 | -
Phosphatidate transport via ABC system (n-C16:0, periplasm) | ATP [cytosol] + H2O [cytosol] + 1,2-dihexadecanoyl-sn-glycerol 3-phosphate [cytosol] => ADP [cytosol] + H+ [cytosol] + Phosphate [cytosol] + 1,2-dihexadecanoyl-sn-glycerol 3-phosphate [periplasm] | several | - | WP_058291189.1 | -
Phosphatidate transport via ABC system (n-C16:1, periplasm) | ATP [cytosol] + H2O [cytosol] + 1,2-dihexadec-9-enoyl-sn-glycerol 3-phosphate [cytosol] => ADP [cytosol] + H+ [cytosol] + Phosphate [cytosol] + 1,2-dihexadec-9-enoyl-sn-glycerol 3-phosphate [periplasm] | several | - | WP_058291189.1 | -
Phosphatidate transport via ABC system (n-C18:0, periplasm) | ATP [cytosol] + H2O [cytosol] + 1,2-dioctadecanoyl-sn-glycerol 3-phosphate [cytosol] => ADP [cytosol] + H+ [cytosol] + Phosphate [cytosol] + 1,2-dioctadecanoyl-sn-glycerol 3-phosphate [periplasm] | several | - | WP_058291189.1 | -
Phosphatidate transport via ABC system (n-C18:1, periplasm) | ATP [cytosol] + H2O [cytosol] + 1,2-dioctadec-11-enoyl-sn-glycerol 3-phosphate [cytosol] => ADP [cytosol] + H+ [cytosol] + Phosphate [cytosol] + 1,2-dioctadec-11-enoyl-sn-glycerol 3-phosphate [periplasm] | several | - | WP_058291189.1 | -
Phosphatidylethanolamine transport via ABC system (n-C12:0, periplasm) | ATP [cytosol] + H2O [cytosol] + Phosphatidylethanolamine (didodecanoyl, n-C12:0) [cytosol] => ADP [cytosol] + H+ [cytosol] + Phosphate [cytosol] + Phosphatidylethanolamine (didodecanoyl, n-C12:0) [periplasm] | several | - | WP_058290507.1 or WP_058291189.1 | -
Phosphatidylethanolamine transport via ABC system (n-C14:0, periplasm) | ATP [cytosol] + H2O [cytosol] + Phosphatidylethanolamine (ditetradecanoyl, n-C14:0) [cytosol] => ADP [cytosol] + H+ [cytosol] + Phosphate [cytosol] + Phosphatidylethanolamine (ditetradecanoyl, n-C14:0) [periplasm] | several | - | WP_058291189.1 | -
Phosphatidylethanolamine transport via ABC system (n-C14:1, periplasm) | ATP [cytosol] + H2O [cytosol] + Phosphatidylethanolamine (ditetradec-7-enoyl, n-C14:1) [cytosol] => ADP [cytosol] + H+ [cytosol] + Phosphate [cytosol] + Phosphatidylethanolamine (ditetradec-7-enoyl, n-C14:1) [periplasm] | several | - | WP_058291189.1 | -
Phosphatidylethanolamine transport via ABC system (n-C16:0, periplasm) | ATP [cytosol] + H2O [cytosol] + Phosphatidylethanolamine (dihexadecanoyl, n-C16:0) [cytosol] => ADP [cytosol] + H+ [cytosol] + Phosphate [cytosol] + Phosphatidylethanolamine (dihexadecanoyl, n-C16:0) [periplasm] | several | - | WP_058290507.1 or WP_058291189.1 | -
Phosphatidylethanolamine transport via ABC system (n-C16:1, periplasm) | ATP [cytosol] + H2O [cytosol] + Phosphatidylethanolamine (dihexadec-9enoyl, n-C16:1) [cytosol] => ADP [cytosol] + H+ [cytosol] + Phosphate [cytosol] + Phosphatidylethanolamine (dihexadec-9enoyl, n-C16:1) [periplasm] | several | - | WP_058290507.1 or WP_058291189.1 | -
Phosphatidylethanolamine transport via ABC system (n-C18:0, periplasm) | ATP [cytosol] + H2O [cytosol] + Phosphatidylethanolamine (dioctadecanoyl, n-C18:0) [cytosol] => ADP [cytosol] + H+ [cytosol] + Phosphate [cytosol] + Phosphatidylethanolamine (dioctadecanoyl, n-C18:0) [periplasm] | several | - | WP_058290507.1 or WP_058291189.1 | -
Phosphatidylethanolamine transport via ABC system (n-C18:1, periplasm) | ATP [cytosol] + H2O [cytosol] + Phosphatidylethanolamine (dioctadec-11-enoyl, n-C18:1) [cytosol] => ADP [cytosol] + H+ [cytosol] + Phosphate [cytosol] + Phosphatidylethanolamine (dioctadec-11-enoyl, n-C18:1) [periplasm] | several | - | WP_058290507.1 or WP_058291189.1 | -
Phosphatidylglycerol transport via ABC system (n-C12:0, periplasm) | ATP [cytosol] + H2O [cytosol] + Phosphatidylglycerol (didodecanoyl, n-C12:0) [cytosol] => ADP [cytosol] + H+ [cytosol] + Phosphate [cytosol] + Phosphatidylglycerol (didodecanoyl, n-C12:0) [periplasm] | several | - | WP_058291189.1 | -
Phosphatidylglycerol transport via ABC system (n-C14:0, periplasm) | ATP [cytosol] + H2O [cytosol] + Phosphatidylglycerol (ditetradecanoyl, n-C14:0) [cytosol] => ADP [cytosol] + H+ [cytosol] + Phosphate [cytosol] + Phosphatidylglycerol (ditetradecanoyl, n-C14:0) [periplasm] | several | - | WP_058291189.1 | -
Phosphatidylglycerol transport via ABC system (n-C14:1, periplasm) | ATP [cytosol] + H2O [cytosol] + Phosphatidylglycerol (ditetradec-7-enoyl, n-C14:1) [cytosol] => ADP [cytosol] + H+ [cytosol] + Phosphate [cytosol] + Phosphatidylglycerol (ditetradec-7-enoyl, n-C14:1) [periplasm] | several | - | WP_058291189.1 | -
Phosphatidylglycerol transport via ABC system (n-C16:0, periplasm) | ATP [cytosol] + H2O [cytosol] + Phosphatidylglycerol (dihexadecanoyl, n-C16:0) [cytosol] => ADP [cytosol] + H+ [cytosol] + Phosphate [cytosol] + Phosphatidylglycerol (dihexadecanoyl, n-C16:0) [periplasm] | several | - | WP_058291189.1 | -
Phosphatidylglycerol transport via ABC system (n-C16:1, periplasm) | ATP [cytosol] + H2O [cytosol] + Phosphatidylglycerol (dihexadec-9-enoyl, n-C16:1) [cytosol] => ADP [cytosol] + H+ [cytosol] + Phosphate [cytosol] + Phosphatidylglycerol (dihexadec-9-enoyl, n-C16:1) [periplasm] | several | - | WP_058291189.1 | -
Phosphatidylglycerol transport via ABC system (n-C18:0, periplasm) | ATP [cytosol] + H2O [cytosol] + Phosphatidylglycerol (dioctadecanoyl, n-C18:0) [cytosol] => ADP [cytosol] + H+ [cytosol] + Phosphate [cytosol] + Phosphatidylglycerol (dioctadecanoyl, n-C18:0) [periplasm] | several | - | WP_058291189.1 | -
Phosphatidylglycerol transport via ABC system (n-C18:1, periplasm) | ATP [cytosol] + H2O [cytosol] + Phosphatidylglycerol (dioctadec-11-enoyl, n-C18:1) [cytosol] => ADP [cytosol] + H+ [cytosol] + Phosphate [cytosol] + Phosphatidylglycerol (dioctadec-11-enoyl, n-C18:1) [periplasm] | several | - | WP_058291189.1 | -
Phosphatidylglycerophosphate transport via ABC system (n-C12:0, periplasm) | ATP [cytosol] + H2O [cytosol] + Phosphatidylglycerophosphate (didodecanoyl, n-C12:0) [cytosol] => ADP [cytosol] + H+ [cytosol] + Phosphate [cytosol] + Phosphatidylglycerophosphate (didodecanoyl, n-C12:0) [periplasm] | several | - | WP_058290507.1 or WP_058291189.1 | -
Phosphatidylglycerophosphate transport via ABC system (n-C14:0, periplasm) | ATP [cytosol] + H2O [cytosol] + Phosphatidylglycerophosphate (ditetradecanoyl, n-C14:0) [cytosol] => ADP [cytosol] + H+ [cytosol] + Phosphate [cytosol] + Phosphatidylglycerophosphate (ditetradecanoyl, n-C14:0) [periplasm] | several | - | WP_058291189.1 | -
Phosphatidylglycerophosphate transport via ABC system (n-C14:1, periplasm) | ATP [cytosol] + H2O [cytosol] + Phosphatidylglycerophosphate (ditetradec-7-enoyl, n-C14:1) [cytosol] => ADP [cytosol] + H+ [cytosol] + Phosphate [cytosol] + Phosphatidylglycerophosphate (ditetradec-7-enoyl, n-C14:1) [periplasm] | several | - | WP_058291189.1 | -
Phosphatidylglycerophosphate transport via ABC system (n-C16:0, periplasm) | ATP [cytosol] + H2O [cytosol] + Phosphatidylglycerophosphate (dihexadecanoyl, n-C16:0) [cytosol] => ADP [cytosol] + H+ [cytosol] + Phosphate [cytosol] + Phosphatidylglycerophosphate (dihexadecanoyl, n-C16:0) [periplasm] | several | - | WP_058290507.1 or WP_058291189.1 | -
Phosphatidylglycerophosphate transport via ABC system (n-C16:1, periplasm) | ATP [cytosol] + H2O [cytosol] + Phosphatidylglycerophosphate (dihexadec-9-enoyl, n-C16:1) [cytosol] => ADP [cytosol] + H+ [cytosol] + Phosphate [cytosol] + Phosphatidylglycerophosphate (dihexadec-9-enoyl, n-C16:1) [periplasm] | several | - | WP_058290507.1 or WP_058291189.1 | -
Phosphatidylglycerophosphate transport via ABC system (n-C18:0, periplasm) | ATP [cytosol] + H2O [cytosol] + Phosphatidylglycerophosphate (dioctadecanoyl, n-C18:0) [cytosol] => ADP [cytosol] + H+ [cytosol] + Phosphate [cytosol] + Phosphatidylglycerophosphate (dioctadecanoyl, n-C18:0) [periplasm] | several | - | WP_058290507.1 or WP_058291189.1 | -
Phosphatidylglycerophosphate transport via ABC system (n-C18:1, periplasm) | ATP [cytosol] + H2O [cytosol] + Phosphatidylglycerophosphate (dioctadec-11-enoyl, n-C18:1) [cytosol] => ADP [cytosol] + H+ [cytosol] + Phosphate [cytosol] + Phosphatidylglycerophosphate (dioctadec-11-enoyl, n-C18:1) [periplasm] | several | - | WP_058290507.1 or WP_058291189.1 | -
H+/Propionate symporter (periplasm) | H+ [periplasm] + Propionate (n-C3:0) [periplasm] => H+ [cytosol] + Propionate (n-C3:0) [cytosol] | several | - | WP_058288642.1 | -
Na+/Propionate symporter (periplasm) | Sodium [periplasm] + Propionate (n-C3:0) [periplasm] => Sodium [cytosol] + Propionate (n-C3:0) [cytosol] | several | - | WP_058288642.1 | -
L-proline transport via ABC system (periplasm) | ATP [cytosol] + H2O [cytosol] + L-Proline [periplasm] => ADP [cytosol] + H+ [cytosol] + Phosphate [cytosol] + L-Proline [cytosol] | several | - | (WP_058290339.1 and WP_058290340.1) or (WP_058289379.1 and WP_058289506.1 and WP_058289507.1 and WP_058289509.1) or (WP_058291855.1 and WP_058291856.1 and WP_058291858.1 and WP_058291859.1 and WP_058291860.1) | -
L-Prolinylglycine (Pro-Gly) transport via ABC system (periplasm) | ATP [cytosol] + H2O [cytosol] + L-Prolinylglycine [periplasm] => ADP [cytosol] + H+ [cytosol] + Phosphate [cytosol] + L-Prolinylglycine [cytosol] | several | - | WP_058288714.1 and WP_058288855.1 and WP_058289074.1 and WP_058290875.1 and WP_058291724.1 | -
Putrescine transport via ABC system (periplasm) | ATP [cytosol] + H2O [cytosol] + Putrescine [periplasm] => ADP [cytosol] + H+ [cytosol] + Phosphate [cytosol] + Putrescine [cytosol] | several | 3.6.3.31 | WP_058289103.1 or (WP_058288220.1 and WP_058288221.1 and WP_058290605.1 and WP_082626469.1) or (WP_058288220.1 and WP_058288221.1 and WP_082626459.1 and WP_082626469.1) or (WP_058290606.1 and WP_058290607.1 and WP_058290608.1 and WP_058290609.1) | -
Pyruvate reversible transport via proton symport (periplasm) | H+ [periplasm] + Pyruvate [periplasm] <=> H+ [cytosol] + Pyruvate [cytosol] | several | - | WP_058288642.1 | -
Pyruvate transport via sodium symport | Sodium [periplasm] + Pyruvate [periplasm] => Sodium [cytosol] + Pyruvate [cytosol] | several | - | WP_058288642.1 | -
D-ribose transport via ABC system (periplasm) | ATP [cytosol] + H2O [cytosol] + D-Ribose [periplasm] => ADP [cytosol] + H+ [cytosol] + Phosphate [cytosol] + D-Ribose [cytosol] | several | 3.6.3.17 | WP_058289702.1 | -
Salmochelin S4 transport via ABC system periplasm | ATP [cytosol] + H2O [cytosol] + Salmochelin-S4 [cytosol] => ADP [cytosol] + H+ [cytosol] + Phosphate [cytosol] + Salmochelin-S4 [periplasm] | several | - | WP_082626509.1 | -
Sulfoacetate transport via ABC system (periplasm) | ATP [cytosol] + H2O [cytosol] + Sulfoacetate [periplasm] => ADP [cytosol] + H+ [cytosol] + Phosphate [cytosol] + Sulfoacetate [cytosol] | several | - | - | -
Taurine transport via ABC system (periplasm) | ATP [cytosol] + H2O [cytosol] + Taurine [periplasm] => ADP [cytosol] + H+ [cytosol] + Phosphate [cytosol] + Taurine [cytosol] | several | 3.6.3.36 | WP_058289414.1 and WP_058289415.1 and WP_058289416.1 | -
Urea transport via facilitate diffusion (periplasm) | Urea [periplasm] <=> Urea [cytosol] | several | - | - | -
L-valine transport via ABC system (periplasm) | ATP [cytosol] + H2O [cytosol] + L-Valine [periplasm] => ADP [cytosol] + H+ [cytosol] + Phosphate [cytosol] + L-Valine [cytosol] | several | - | (WP_058289379.1 and WP_058289506.1 and WP_058289507.1 and WP_058289509.1) or (WP_058288229.1 and WP_058289624.1 and WP_058290301.1 and WP_058291376.1 and WP_058291858.1) | -
L-arginine transport via ABC system (periplasm) | ATP [cytosol] + H2O [cytosol] + L-Arginine [periplasm] => ADP [cytosol] + L-Arginine [cytosol] + H+ [cytosol] + Phosphate [cytosol] | several | 3.6.3.21 | WP_058289379.1 and WP_058289506.1 and WP_058289507.1 and WP_058289509.1 | -
L-arginine transport out via proton antiport (cytoplasm to periplasm) | L-Arginine [cytosol] + H+ [periplasm] => H+ [cytosol] + L-Arginine [periplasm] | several | - | WP_058291610.1 | -
L-cysteine uptake via ABC system (periplasm) | ATP [cytosol] + H2O [cytosol] + L-Cysteine [periplasm] => ADP [cytosol] + L-Cysteine [cytosol] + H+ [cytosol] + Phosphate [cytosol] | several | 3.6.3.21 | - | -
L-cysteine export via facilitated transport | L-Cysteine [cytosol] => L-Cysteine [periplasm] | several | - | WP_058290110.1 | -
D-arabinose transport via proton symport (periplasm) | H+ [periplasm] + D Arabinose [periplasm] => H+ [cytosol] + D Arabinose [cytosol] | several | - | - | -
D-arabinose transport via proton antiport (periplasm) | H+ [periplasm] + D Arabinose [cytosol] => H+ [cytosol] + D Arabinose [periplasm] | several | - | WP_058289692.1 | -
Lactose transport via proton aniport (periplasm) | Lactose [cytosol] + H+ [periplasm] => H+ [cytosol] + Lactose [periplasm] | several | - | WP_058291395.1 | -
Lactose transport via proton symport (periplasm) | H+ [periplasm] + Lactose [periplasm] <=> H+ [cytosol] + Lactose [cytosol] | several | - | - | -
Spermidine transport via ABC system (periplasm) | ATP [cytosol] + H2O [cytosol] + Spermidine [periplasm] => ADP [cytosol] + H+ [cytosol] + Phosphate [cytosol] + Spermidine [cytosol] | several | 3.6.3.31 | WP_058290606.1 and WP_058290607.1 and WP_058290608.1 and WP_058290609.1 | -
Spermidine transport out via proton antiport (periplasm) | Spermidine [cytosol] + H+ [periplasm] => H+ [cytosol] + Spermidine [periplasm] | several | - | - | -

Genes: WP_058288642.1, WP_082626558.1, WP_058288714.1, WP_058288855.1, WP_058289074.1, WP_058290875.1, WP_058291724.1, WP_058289379.1, WP_058289506.1, WP_058289507.1, WP_058289509.1, WP_058291610.1, WP_058289414.1, WP_058289415.1, WP_058289416.1, WP_058290684.1, WP_058290350.1, WP_058290110.1, WP_058289692.1, WP_082626509.1, WP_058291584.1, WP_058291585.1, WP_058291586.1, WP_058291587.1, WP_074941827.1, WP_058291855.1, WP_058291856.1, WP_058291858.1, WP_058291859.1, WP_058291860.1, WP_058288229.1, WP_058289624.1, WP_058290301.1, WP_058291376.1, WP_058291189.1, WP_058291395.1, WP_058288230.1, WP_058290304.1, WP_058291375.1, WP_058288809.1, WP_058289344.1, WP_058289347.1, WP_058290507.1, WP_058290339.1, WP_058290340.1, WP_058289103.1, WP_058288220.1, WP_058288221.1, WP_058290605.1, WP_082626469.1, WP_082626459.1, WP_058290606.1, WP_058290607.1, WP_058290608.1, WP_058290609.1, WP_058289702.1